Organism: Botrytis paeoniae. Proteins placed by automatic annotation (unreviewed entries).

Sub-pathway: acetyl-CoA from acetate
Step 1 of 2: acetate kinase (EC 2.7.2.1). Genes: BPAE_0038g00170 (A0A4Z1G0X1)
  acetate + ATP = acetyl phosphate + ADP [RHEA:11352]

Pathway: acetyl-CoA biosynthesis (metabolic intermediate biosynthesis) in Botrytis paeoniae.
